A KEGG organism pathway
Organism: Kribbella sp. CA-293567 (Prokaryotes > Bacteria > Actinomycetota > Kribbella)
Derived from the reference map by orthology, which does not show that the pathway is active here.
Only part of this genome's gene assignments is listed here.

## Reaction sequence 1 (genes listed for only part of it)
1) 5-Phospho-alpha-D-ribose 1-diphosphate + L-Glutamine => 5-Phosphoribosylamine. 5-Phosphoribosylamine + Diphosphate + L-Glutamate <=> L-Glutamine + 5-Phospho-alpha-D-ribose 1-diphosphate + H2O (R01072, EC 2.4.2.14). Catalysed by amidophosphoribosyltransferase: purF (OX958_33470).
2) 5-Phosphoribosylamine => 5'-Phosphoribosylglycinamide. ATP + 5-Phosphoribosylamine + Glycine <=> ADP + Orthophosphate + 5'-Phosphoribosylglycinamide (R04144, EC 6.3.4.13). Catalysed by phosphoribosylamine---glycine ligase: purD (OX958_03710).
3) 5'-Phosphoribosylglycinamide => 5'-Phosphoribosyl-N-formylglycinamide. 10-Formyltetrahydrofolate + 5'-Phosphoribosylglycinamide <=> Tetrahydrofolate + 5'-Phosphoribosyl-N-formylglycinamide (R04325, EC 2.1.2.2). Catalysed by phosphoribosylglycinamide formyltransferase 1: purN (OX958_30140).
4) 5'-Phosphoribosyl-N-formylglycinamide => 2-(Formamido)-N1-(5'-phosphoribosyl)acetamidine. ATP + 5'-Phosphoribosyl-N-formylglycinamide + L-Glutamine + H2O <=> ADP + Orthophosphate + 2-(Formamido)-N1-(5'-phosphoribosyl)acetamidine + L-Glutamate (R04463, EC 6.3.5.3). Catalysed by phosphoribosylformylglycinamidine synthase subunit PurS: purS (OX958_03775); phosphoribosylformylglycinamidine synthase subunit PurQ / glutaminase: purQ (OX958_03780); phosphoribosylformylglycinamidine synthase subunit PurL: purL (OX958_03790).
5) 2-(Formamido)-N1-(5'-phosphoribosyl)acetamidine => Aminoimidazole ribotide. ATP + 2-(Formamido)-N1-(5'-phosphoribosyl)acetamidine <=> ADP + Orthophosphate + Aminoimidazole ribotide (R04208, EC 6.3.3.1). Catalysed by phosphoribosylformylglycinamidine cyclo-ligase: purM (OX958_33465).
6) Aminoimidazole ribotide => 5-Carboxyamino-1-(5-phospho-D-ribosyl)imidazole. Reaction R07404.
7) 5-Carboxyamino-1-(5-phospho-D-ribosyl)imidazole <=> 1-(5-Phospho-D-ribosyl)-5-amino-4-imidazolecarboxylate (R07405, EC 5.4.99.18). Catalysed by 5-(carboxyamino)imidazole ribonucleotide mutase: purE (OX958_29240).
8) 1-(5-Phospho-D-ribosyl)-5-amino-4-imidazolecarboxylate <=> 1-(5'-Phosphoribosyl)-5-amino-4-(N-succinocarboxamide)-imidazole. ATP + 1-(5-Phospho-D-ribosyl)-5-amino-4-imidazolecarboxylate + L-Aspartate <=> ADP + Orthophosphate + 1-(5'-Phosphoribosyl)-5-amino-4-(N-succinocarboxamide)-imidazole (R04591, EC 6.3.2.6). Catalysed by phosphoribosylaminoimidazole-succinocarboxamide synthase: OX958_03755.
9) 1-(5'-Phosphoribosyl)-5-amino-4-(N-succinocarboxamide)-imidazole <=> 1-(5'-Phosphoribosyl)-5-amino-4-imidazolecarboxamide. 1-(5'-Phosphoribosyl)-5-amino-4-(N-succinocarboxamide)-imidazole <=> Fumarate + 1-(5'-Phosphoribosyl)-5-amino-4-imidazolecarboxamide (R04559, EC 4.3.2.2). Catalysed by adenylosuccinate lyase: purB (OX958_03715), purB (OX958_31375).
10) 1-(5'-Phosphoribosyl)-5-amino-4-imidazolecarboxamide => 1-(5'-Phosphoribosyl)-5-formamido-4-imidazolecarboxamide. 10-Formyltetrahydrofolate + 1-(5'-Phosphoribosyl)-5-amino-4-imidazolecarboxamide <=> Tetrahydrofolate + 1-(5'-Phosphoribosyl)-5-formamido-4-imidazolecarboxamide (R04560, EC 2.1.2.3). Catalysed by phosphoribosylaminoimidazolecarboxamide formyltransferase / IMP cyclohydrolase: OX958_12300.
11) 1-(5'-Phosphoribosyl)-5-formamido-4-imidazolecarboxamide <=> IMP. IMP + H2O <=> 1-(5'-Phosphoribosyl)-5-formamido-4-imidazolecarboxamide (R01127, EC 3.5.4.10). Catalysed by phosphoribosylaminoimidazolecarboxamide formyltransferase / IMP cyclohydrolase: OX958_12300.

## Reaction sequence 2 (genes listed for only part of it)
1) IMP => N6-(1,2-Dicarboxyethyl)-AMP. Reaction R01135.
2) N6-(1,2-Dicarboxyethyl)-AMP => AMP. N6-(1,2-Dicarboxyethyl)-AMP <=> Fumarate + AMP (R01083, EC 4.3.2.2). Catalysed by adenylosuccinate lyase: purB.
3) AMP <=> ADP. Reaction R00127 or R00333.
4) ADP <=> ATP. ATP + NDP <=> ADP + Nucleoside triphosphate (R00331, EC 2.7.4.6). Catalysed by nucleoside-diphosphate kinase: ndk (OX958_25205).

## Reaction sequence 3 (genes listed for only part of it)
1) IMP => Xanthosine 5'-phosphate. Reaction R01130.
2) Xanthosine 5'-phosphate => GMP. ATP + Xanthosine 5'-phosphate + Ammonia <=> AMP + Diphosphate + GMP (R01230, EC 6.3.5.2). Catalysed by GMP synthase (glutamine-hydrolysing): guaA (OX958_06860). Alternatively: ATP + Xanthosine 5'-phosphate + L-Glutamine + H2O <=> AMP + Diphosphate + GMP + L-Glutamate (R01231, EC 6.3.5.2). Catalysed by GMP synthase (glutamine-hydrolysing): guaA.
3) GMP <=> GDP. ATP + GMP <=> ADP + GDP (R00332, EC 2.7.4.8). Catalysed by guanylate kinase: gmk (OX958_14965).
4) GDP <=> GTP. ATP + GDP <=> ADP + GTP (R00330, EC 2.7.4.6). Catalysed by nucleoside-diphosphate kinase: ndk.

## Reaction sequence 4 (genes listed for only part of it)
1) AMP => IMP. Reaction R00181.
2) IMP => Inosine. IMP + H2O <=> Inosine + Orthophosphate (R01126, EC 3.1.3.5). Catalysed by 5'/3'-nucleotidase: OX958_20425.
3) From the substrate of step 1: AMP => Adenosine. AMP + H2O <=> Adenosine + Orthophosphate (R00183, EC 3.1.3.5). Catalysed by 5'/3'-nucleotidase: OX958_20425.
4) Adenosine => Inosine. Adenosine + H2O <=> Inosine + Ammonia (R01560, EC 3.5.4.4). Catalysed by purine-nucleoside/S-methyl-5'-thioadenosine phosphorylase / adenosine deaminase: pgeF (OX958_21630).
5) Inosine <=> Hypoxanthine. Inosine + Orthophosphate <=> Hypoxanthine + alpha-D-Ribose 1-phosphate (R01863, EC 2.4.2.1). Catalysed by purine-nucleoside phosphorylase: deoD (OX958_09795); purine-nucleoside/S-methyl-5'-thioadenosine phosphorylase / adenosine deaminase: pgeF.
6) Hypoxanthine => Xanthine. Reaction R01768 or R01769.
7) Xanthine => Urate. Reaction R02103 or R02107.

## Reaction sequence 5 (genes listed for only part of it)
1) GMP => Guanosine. GMP + H2O <=> Guanosine + Orthophosphate (R01227, EC 3.1.3.5). Catalysed by 5'/3'-nucleotidase: OX958_20425.
2) Guanosine <=> Guanine. Guanosine + Orthophosphate <=> Guanine + alpha-D-Ribose 1-phosphate (R02147, EC 2.4.2.1). Catalysed by purine-nucleoside phosphorylase: deoD; purine-nucleoside/S-methyl-5'-thioadenosine phosphorylase / adenosine deaminase: pgeF.
3) Guanine => Xanthine. Reaction R01676.
4) Xanthine => Urate. Reaction R02103 or R02107.

## Further reactions
Urate => 5-Hydroxyisourate. Urate + Oxygen + H2O <=> 5-Hydroxyisourate + Hydrogen peroxide (R02106, EC 1.7.3.3). Catalysed by urate oxidase: pucL (OX958_14435).
5-Hydroxyisourate => 5-Hydroxy-2-oxo-4-ureido-2,5-dihydro-1H-imidazole-5-carboxylate. 5-Hydroxyisourate + H2O <=> 5-Hydroxy-2-oxo-4-ureido-2,5-dihydro-1H-imidazole-5-carboxylate (R06601, EC 3.5.2.17). Catalysed by 5-hydroxyisourate hydrolase: uraH (OX958_14440).
(S)-Allantoin <=> Allantoate. (S)-Allantoin + H2O <=> Allantoate (R02425, EC 3.5.2.5). Catalysed by allantoinase: allB (OX958_14500).
1-(5'-Phosphoribosyl)-5-amino-4-imidazolecarboxamide <=> 5-Amino-4-imidazolecarboxyamide. 1-(5'-Phosphoribosyl)-5-amino-4-imidazolecarboxamide + Diphosphate <=> 5-Amino-4-imidazolecarboxyamide + 5-Phospho-alpha-D-ribose 1-diphosphate (R04378, EC 2.4.2.7). Catalysed by adenine phosphoribosyltransferase: OX958_14660.
Hypoxanthine => IMP. IMP + Diphosphate <=> Hypoxanthine + 5-Phospho-alpha-D-ribose 1-diphosphate (R01132, EC 2.4.2.8). Catalysed by hypoxanthine phosphoribosyltransferase: hpt (OX958_04655).
Adenine <=> Deoxyadenosine. Deoxyadenosine + Orthophosphate <=> Adenine + 2-Deoxy-D-ribose 1-phosphate (R02557, EC 2.4.2.1). Catalysed by purine-nucleoside phosphorylase: deoD.
dADP <=> dATP. ATP + dADP <=> ADP + dATP (R01137, EC 2.7.4.6). Catalysed by nucleoside-diphosphate kinase: ndk.
dAMP <=> Deoxyadenosine. dAMP + H2O <=> Deoxyadenosine + Orthophosphate (R02088, EC 3.1.3.5). Catalysed by 5'/3'-nucleotidase: OX958_20425.
Deoxyinosine <=> Hypoxanthine. Deoxyinosine + Orthophosphate <=> Hypoxanthine + 2-Deoxy-D-ribose 1-phosphate (R02748, EC 2.4.2.1). Catalysed by purine-nucleoside phosphorylase: deoD.
AMP <=> Adenine. AMP + Diphosphate <=> Adenine + 5-Phospho-alpha-D-ribose 1-diphosphate (R00190, EC 2.4.2.7). Catalysed by adenine phosphoribosyltransferase: OX958_14660.
Adenosine <=> AMP. ATP + Adenosine <=> ADP + AMP (R00185, EC 2.7.1.20). Catalysed by adenosine kinase: OX958_22715.
Adenosine <=> Adenine. Adenosine + Orthophosphate <=> Adenine + alpha-D-Ribose 1-phosphate (R01561, EC 2.4.2.1). Catalysed by purine-nucleoside phosphorylase: deoD; purine-nucleoside/S-methyl-5'-thioadenosine phosphorylase / adenosine deaminase: pgeF.
Xanthine => Xanthosine 5'-phosphate. Xanthosine 5'-phosphate + Diphosphate <=> Xanthine + 5-Phospho-alpha-D-ribose 1-diphosphate (R02142, EC 2.4.2.8). Catalysed by hypoxanthine phosphoribosyltransferase: hpt.
Xanthosine 5'-phosphate => Xanthosine. Xanthosine 5'-phosphate + H2O <=> Xanthosine + Orthophosphate (R02719, EC 3.1.3.5). Catalysed by 5'/3'-nucleotidase: OX958_20425.
Xanthosine <=> Xanthine. Xanthosine + Orthophosphate <=> Xanthine + alpha-D-Ribose 1-phosphate (R02297, EC 2.4.2.1). Catalysed by purine-nucleoside phosphorylase: deoD.
GMP => IMP. IMP + Ammonia + NADP+ <=> GMP + NADPH + H+ (R01134, EC 1.7.1.7). Catalysed by GMP reductase: OX958_24905.
Guanine => GMP. GMP + Diphosphate <=> Guanine + 5-Phospho-alpha-D-ribose 1-diphosphate (R01229, EC 2.4.2.8). Catalysed by hypoxanthine phosphoribosyltransferase: hpt.
dGDP <=> dGTP. ATP + dGDP <=> ADP + dGTP (R01857, EC 2.7.4.6). Catalysed by nucleoside-diphosphate kinase: ndk.
dGTP => dGMP. dGTP + H2O <=> dGMP + Diphosphate (R01855, EC 3.6.1.-). Catalysed by XTP/dITP diphosphohydrolase: rdgB (OX958_27130).
dGMP <=> Deoxyguanosine. dGMP + H2O <=> Deoxyguanosine + Orthophosphate (R01968, EC 3.1.3.5). Catalysed by 5'/3'-nucleotidase: OX958_20425.
dGMP <=> dGDP. ATP + dGMP <=> ADP + dGDP (R02090, EC 2.7.4.8). Catalysed by guanylate kinase: gmk.
N6-Succino-2-amino-2'-deoxyadenylate => dZMP. N6-Succino-2-amino-2'-deoxyadenylate <=> dZMP + Fumarate (R12851, EC 4.3.2.2). Catalysed by adenylosuccinate lyase: purB.
dZMP => dZDP. dZMP + ATP <=> dZDP + ADP (R12852, EC 2.7.4.8). Catalysed by guanylate kinase: gmk.
dZDP => dZTP. dZDP + ATP <=> dZTP + ADP (R12853, EC 2.7.4.6). Catalysed by nucleoside-diphosphate kinase: ndk.
Deoxyguanosine <=> Guanine. Deoxyguanosine + Orthophosphate <=> Guanine + 2-Deoxy-D-ribose 1-phosphate (R01969, EC 2.4.2.1). Catalysed by purine-nucleoside phosphorylase: deoD.
IDP <=> ITP. ATP + IDP <=> ADP + ITP (R00722, EC 2.7.4.6). Catalysed by nucleoside-diphosphate kinase: ndk.
ITP => IMP. ITP + H2O <=> IMP + Diphosphate (R00720, EC 3.6.1.66). Catalysed by XTP/dITP diphosphohydrolase: rdgB.
alpha-D-Ribose 1-phosphate <=> D-Ribose 5-phosphate (R01057, EC 5.4.2.2). Catalysed by phosphoglucomutase: pgm (OX958_13970).
XTP => Xanthosine 5'-phosphate. XTP + H2O <=> Xanthosine 5'-phosphate + Diphosphate (R02720, EC 3.6.1.66). Catalysed by XTP/dITP diphosphohydrolase: rdgB.
dIDP <=> dITP. ATP + dIDP <=> ADP + dITP (R03530, EC 2.7.4.6). Catalysed by nucleoside-diphosphate kinase: ndk.
dITP => 2'-Deoxyinosine 5'-phosphate. dITP + H2O <=> 2'-Deoxyinosine 5'-phosphate + Diphosphate (R03531, EC 3.6.1.66). Catalysed by XTP/dITP diphosphohydrolase: rdgB.
3'-AMP => Adenosine. 3'-AMP + H2O <=> Adenosine + Orthophosphate (R01562, EC 3.1.3.6). Catalysed by 5'/3'-nucleotidase: OX958_20425.
Guanosine 3'-phosphate => Guanosine. Guanosine 3'-phosphate + H2O <=> Guanosine + Orthophosphate (R02148, EC 3.1.3.6). Catalysed by 5'/3'-nucleotidase: OX958_20425.
Sulfate => Adenylyl sulfate. ATP + Sulfate <=> Diphosphate + Adenylyl sulfate (R00529, EC 2.7.7.4). Catalysed by sulfate adenylyltransferase subunit 1: OX958_12540; sulfate adenylyltransferase subunit 2: cysD (OX958_12545), cysD (OX958_17735).
Adenylyl sulfate => 3'-Phosphoadenylyl sulfate. ATP + Adenylyl sulfate <=> ADP + 3'-Phosphoadenylyl sulfate (R00509, EC 2.7.1.25). Catalysed by adenylylsulfate kinase: cysC (OX958_12550).

This pathway is Purine metabolism - Kribbella sp. CA-293567.
KEGG pathway kri00230
Class: Metabolism > Nucleotide metabolism

## Modules complete in this genome
De novo purine biosynthesis, PRPP + glutamine => IMP (M00048)
Adenine ribonucleotide biosynthesis, IMP => ADP,ATP (M00049)
